Guanine degradation in Rhodococcus koreensis

Class: Purine metabolism. Proteins placed by automatic annotation (unreviewed entries).

Other members. Genes: SAMN04490239_5310 (A0A1H4V234)
